# Cell cycle - Caulobacter - Aureimonas sp. SA4125
KEGG pathway auz04112
Organism: Aureimonas sp. SA4125 (Prokaryotes > Bacteria > Alphaproteobacteria > Aureimonas)
Genes are placed on KEGG's reference pathway by orthology. The organism may not use every step.
Class: Cellular Processes > Cell growth and death

Interactions and regulation (reference wiring, genes placed by orthology)
Sa4125_12670 [pleC]/Sa4125_28570 [pleC] activates Sa4125_20140 [pleD] by phosphorylation.
Sa4125_12670 [pleC]/Sa4125_28570 [pleC] inhibits celR1 by dephosphorylation.
celR1 inhibits Sa4125_26270 [cckA].
Sa4125_26270 [cckA] activates Sa4125_07990 [chpT] by phosphorylation.
Sa4125_07990 [chpT] activates Sa4125_08010 [ctrA] by phosphorylation.
Sa4125_07990 [chpT] inhibits Sa4125_10240 [cpdR] by phosphorylation.
Sa4125_08010 [ctrA] induces expression of celR1, ftsQ, ftsZ, ftsA, ftsW, murG, Sa4125_06540 [ccrM], ctpA and Sa4125_20140 [pleD].
dnaA induces expression of Sa4125_15720 [dnaB].
lon inhibits Sa4125_06540 [ccrM].
The complex of clpP + clpX inhibits Sa4125_08010 [ctrA].
The complex of clpP + clpX inhibits Sa4125_10240 [cpdR].

Genes
lon (Sa4125_19070): Lon protease [K01338; EC 3.4.21.53]
clpP (Sa4125_19050): ATP-dependent Clp protease proteolytic subunit [K01358; EC 3.4.21.92]
dnaA (Sa4125_00010): chromosomal replication initiator protein DnaA [K02313]
Sa4125_15720: replicative DNA helicase [K02314; EC 5.6.2.3]
Sa4125_20140: PleD family two-component system response regulator [K02488; EC 2.7.7.65]
murG (Sa4125_31280): UDP-N-acetylglucosamine--N-acetylmuramyl-(pentapeptide) pyrophosphoryl-undecaprenol N-acetylglucosamine transferase [K02563; EC 2.4.1.227]
ctpA (Sa4125_01890): components of type IV pilus, pilin subunit [K02651]
ftsZ (Sa4125_31220): cell division protein FtsZ [K03531]
clpX (Sa4125_19060): ATP-dependent Clp protease ATP-binding subunit ClpX [K03544]
ftsW (Sa4125_31290): cell division protein FtsW [K03588; EC 2.4.99.28]
ftsQ (Sa4125_31240): cell division protein FtsQ [K03589]
ftsA (Sa4125_31230): cell division protein FtsA [K03590]
Sa4125_12670: PAS domain-containing sensor histidine kinase [K07716; EC 2.7.13.3]
Sa4125_28570: sensor histidine kinase [K07716; EC 2.7.13.3]
celR1 (Sa4125_20130): response regulator [K11443]
Sa4125_22500: putative zinc metalloprotease R01501 [K11749; EC 3.4.24.-]
Sa4125_06540: methyltransferase [K13581; EC 2.1.1.72]
Sa4125_08010: DNA-binding response regulator [K13584]
Sa4125_26270: signal transduction histidine kinase [K13587; EC 2.7.13.3]
Sa4125_07990: histidine phosphotransferase [K13588]
Sa4125_10240: response regulator [K13589]
